One subsystem of AGORA2 Alistipes shahii ERR2221376, a genome-scale metabolic model of Alistipes shahii ERR2221376, version 2.01: 21 reactions and 22 genes.

reaction | equation | compartment | EC | gene rule | PMID
Aldehyde Dehydrogenase (Acetaldehyde, NAD) | Acetaldehyde + H2O + NAD+ -> Acetate + 2 H+ + NADH | cytosol | 1.2.1.3, 1.2.1.5 | ERR2221376.contigs.RAST.CDS.2277 | -
Enolase | D-Glycerate 2-phosphate <-> H2O + Phosphoenolpyruvate | cytosol | 4.2.1.11 | ERR2221376.contigs.RAST.CDS.2674 | -
Pyruvate Kinase | ADP + H+ + Phosphoenolpyruvate -> ATP + Pyruvate | cytosol | 2.7.1.40 | ERR2221376.contigs.RAST.CDS.462 | -
Pyruvate,phosphate dikinase. | ATP + phosphate + Pyruvate -> AMP + H+ + Phosphoenolpyruvate + Diphosphate | cytosol | 2.7.9.1 | ERR2221376.contigs.RAST.CDS.526 | -
phosphoenolpyruvate synthase | ATP + H2O + Pyruvate -> AMP + 2 H+ + Phosphoenolpyruvate + phosphate | cytosol | 2.7.9.2 | ERR2221376.contigs.RAST.CDS.756 | -
aldose 1-epimerase (glucose), reversible | beta D-glucose <-> D-glucose | cytosol | 5.1.3.3 | ERR2221376.contigs.RAST.CDS.993 or ERR2221376.contigs.RAST.CDS.1461 | -
Hexokinase (D-Glucose:ATP) | ATP + D-glucose -> ADP + D-Glucose 6-phosphate + H+ | cytosol | 2.7.1.1, 2.7.1.2 | ERR2221376.contigs.RAST.CDS.1561 or ERR2221376.contigs.RAST.CDS.3235 | -
alpha-D-Glucose 6-phosphate ketol-isomerase | D-Glucose 6-phosphate <-> beta-D-glucose 6-phosphate | cytosol | 5.3.1.9 | ERR2221376.contigs.RAST.CDS.753 | -
beta-D-Glucose 6-phosphate ketol-isomerase | beta-D-glucose 6-phosphate <-> D-Fructose 6-phosphate | cytosol | 5.3.1.9 | ERR2221376.contigs.RAST.CDS.753 | -
Phosphofructokinase | ATP + D-Fructose 6-phosphate -> ADP + D-Fructose 1,6-bisphosphate + H+ | cytosol | 2.7.1.11 | ERR2221376.contigs.RAST.CDS.2372 or ERR2221376.contigs.RAST.CDS.2100 | -
Fructose-Bisphosphate Aldolase | D-Fructose 1,6-bisphosphate <-> Dihydroxyacetone phosphate + Glyceraldehyde 3-phosphate | cytosol | 4.1.2.13 | ERR2221376.contigs.RAST.CDS.2788 or ERR2221376.contigs.RAST.CDS.1201 | -
Triose-Phosphate Isomerase | Dihydroxyacetone phosphate <-> Glyceraldehyde 3-phosphate | cytosol | 5.3.1.1 | ERR2221376.contigs.RAST.CDS.807 | -
Glyceraldehyde-3-Phosphate Dehydrogenase | Glyceraldehyde 3-phosphate + NAD+ + phosphate <-> 3-Phospho-D-glyceroyl phosphate + H+ + NADH | cytosol | 1.2.1.12, 1.2.1.59 | ERR2221376.contigs.RAST.CDS.70 | -
Phosphoglycerate Kinase | 3-Phospho-D-glycerate + ATP <-> 3-Phospho-D-glyceroyl phosphate + ADP | cytosol | 2.7.2.3 | ERR2221376.contigs.RAST.CDS.2170 | -
Glucose-6-Phosphate Isomerase | D-Glucose 6-phosphate <-> D-Fructose 6-phosphate | cytosol | 5.3.1.9 | ERR2221376.contigs.RAST.CDS.753 | -
phosphoglucomutase | beta D-Glucose 1-phosphate <-> beta-D-glucose 6-phosphate | cytosol | 5.4.2.2 | ERR2221376.contigs.RAST.CDS.1315 or ERR2221376.contigs.RAST.CDS.2466 | -
Phosphoglucomutase | D-Glucose 1-phosphate <-> D-Glucose 6-phosphate | cytosol | 5.4.2.2, 5.4.2.5, 5.4.2.8 | ERR2221376.contigs.RAST.CDS.1116 | -
ATPD-glucose 6-phosphotransferase | ATP + beta D-glucose -> ADP + beta-D-glucose 6-phosphate + H+ | cytosol | 2.7.1.1 | ERR2221376.contigs.RAST.CDS.3235 or ERR2221376.contigs.RAST.CDS.1561 | -
Phosphofructokinase | ATP + D-Tagatose 6-phosphate -> ADP + H+ + D-Tagatose 1,6-biphosphate | cytosol | 2.7.1.11 | ERR2221376.contigs.RAST.CDS.2372 or ERR2221376.contigs.RAST.CDS.2100 | -
Phosphoglycerate Mutase | D-Glycerate 2-phosphate <-> 3-Phospho-D-glycerate | cytosol | 5.4.2.1, 5.4.2.11, 5.4.2.12 | ERR2221376.contigs.RAST.CDS.1199 or ERR2221376.contigs.RAST.CDS.2412 | -
D-Glyceraldehyde:NAD+ Oxidoreductase Ec:1.2.1.3 | D-Glyceraldehyde + H2O + NAD+ <-> D-glycerate + 2 H+ + NADH | cytosol | 1.2.1.3 | ERR2221376.contigs.RAST.CDS.2277 | -

Subsystem: Glycolysis/gluconeogenesis